# Ascorbate and aldarate metabolism - Capsulimonas corticalis
KEGG pathway ccot00053
Organism: Capsulimonas corticalis (Prokaryotes > Bacteria > Armatimonadota > Capsulimonas)
The steps and any description are KEGG's general ones. This genome's genes are matched to them by orthology.
Class: Metabolism > Carbohydrate metabolism

Reactions
* UDP-glucose => UDP-glucuronate. UDP-glucose + H2O + 2 NAD+ <=> UDP-glucuronate + 2 NADH + 2 H+ (R00286, EC 1.1.1.22). Catalysed by UDPglucose 6-dehydrogenase: CCAX7_18820.
* L-Ribulose 5-phosphate <=> D-Xylulose 5-phosphate (R05850, EC 5.1.3.4). Catalysed by L-ribulose-5-phosphate 4-epimerase: araD (CCAX7_005770).
* myo-Inositol => D-Glucuronate. myo-Inositol + Oxygen <=> D-Glucuronate + H2O (R01184, EC 1.13.99.1). Catalysed by inositol oxygenase: CCAX7_44770.
* 2,5-Dioxopentanoate <=> 2-Oxoglutarate. 2,5-Dioxopentanoate + NADP+ + H2O <=> 2-Oxoglutarate + NADPH + H+ (R00264, EC 1.2.1.26). Catalysed by 2,5-dioxopentanoate dehydrogenase: CCAX7_44960.
